Drought escape (DE) via ABA-independent pathway

Organism: Olea europaea var. sylvestris
Source: Plant Reactome R-OES-9928946

Inferred computationally, by protein orthology, from the curated rice pathway; names of forms and residue numbers follow that pathway's proteins.

Parent pathway: Mild drought

Steps:

Step 1. Expression of Hd1 (ABA-independent)
Outputs: Homologues of Hd1
Location: nucleoplasm
Where:
  Homologues of Hd1 = any of OE9A121592, OE9A082516, OE9A061114

Participating genes (3): OE9A061114, OE9A082516, OE9A121592